A KEGG organism pathway
Organism: Microbacterium protaetiae (Prokaryotes > Bacteria > Actinomycetota > Microbacterium)
Genes are placed on KEGG's reference pathway by orthology. The organism may not use every step.

[Reactions]
  L-Selenocysteine => L-Alanine + Hydrogen selenide. L-Selenocysteine + Reduced acceptor <=> Hydrogen selenide + L-Alanine + Acceptor (R03599, EC 4.4.1.16). Catalysed by cysteine desulfurase / selenocysteine lyase: sufS (ET475_07225).
  Selenate => Adenylyl selenate. ATP + Selenate <=> Diphosphate + Adenylyl selenate (R04929, EC 2.7.7.4). Catalysed by sulfate adenylyltransferase subunit 1: ET475_05160; sulfate adenylyltransferase subunit 2: cysD (ET475_05155).
  L-Selenocystathionine => Selenohomocysteine. L-Selenocystathionine + H2O <=> Selenohomocysteine + Ammonia + Pyruvate (R04941, EC 4.4.1.13). Catalysed by cysteine-S-conjugate beta-lyase: ET475_06045, ET475_17185.
  Selenohomocysteine => L-Selenomethionine. Selenohomocysteine + 5-Methyltetrahydropteroyltri-L-glutamate <=> L-Selenomethionine + Tetrahydropteroyltri-L-glutamate (R09365, EC 2.1.1.14). Catalysed by 5-methyltetrahydropteroyltriglutamate--homocysteine methyltransferase: ET475_04385, metE (ET475_13010).
  L-Selenomethionine => Methaneselenol. L-Selenomethionine + H2O <=> Methaneselenol + Ammonia + 2-Oxobutanoate (R04770, EC 4.4.1.11). Catalysed by methionine-gamma-lyase: ET475_06020.
  L-Selenomethionine => Selenomethionyl-tRNA(Met). ATP + L-Selenomethionine + tRNA(Met) <=> AMP + Diphosphate + Selenomethionyl-tRNA(Met) (R04773, EC 6.1.1.10). Catalysed by methionyl-tRNA synthetase: ET475_00310.
  Selenite => Hydrogen selenide. Hydrogen selenide + 3 NADP+ + 3 H2O <=> Selenite + 3 NADPH + 5 H+ (R03596, EC 1.8.1.9). Catalysed by thioredoxin reductase (NADPH): trxB (ET475_06610).
  Methylselenic acid => Methaneselenol. 2 NADPH + 2 H+ + Methylselenic acid <=> 2 NADP+ + 2 H2O + Methaneselenol (R09372, EC 1.8.1.9). Catalysed by thioredoxin reductase (NADPH): trxB.

Name of this pathway: Selenocompound metabolism - Microbacterium protaetiae
KEGG pathway mprt00450
Class: Metabolism > Metabolism of other amino acids
